Spermidine biosynthesis in Christensenella minuta

Class: Amine and polyamine biosynthesis. Proteins placed by automatic annotation (unreviewed entries).

Sub-pathway: spermidine from putrescine
Step 1 of 1: spermidine synthase (EC 2.5.1.16). Genes: speE (HMPREF3293_00354, A0A136Q800)
  S-adenosyl 3-(methylsulfanyl)propylamine + putrescine = S-methyl-5'-thioadenosine + spermidine + H(+) [RHEA:12721]
